Aminoacyl-tRNA synthetases in Limnochorda pilosa HC45

Genome GCF_001544015.1 (Other_Bacillota); 23 of 26 orthologous groups present.

- AlaS, Alanyl-tRNA synthetase (COG0013; EC 6.1.1.7): LIP_RS12255 (WP_068138811.1, 894 aa)
- AsnS, Aspartyl/asparaginyl-tRNA synthetase (COG0017; EC 6.1.1.22): LIP_RS00050 (WP_068132673.1, 434 aa)
- ArgS, Arginyl-tRNA synthetase (COG0018; EC 6.1.1.19): LIP_RS14825 (WP_198409573.1, 563 aa)
- AspS, Aspartyl-tRNA synthetase (COG0173; EC 6.1.1.12): LIP_RS12300 (WP_082726281.1, 615 aa)
- CysS, Cysteinyl-tRNA synthetase (COG0215; EC 6.1.1.16): LIP_RS15570 (WP_068140447.1, 495 aa)
- GatA, Asp-tRNAAsn/Glu-tRNAGln amidotransferase A subunit or related amidase (COG0154; EC 6.3.5.7): LIP_RS03725 (WP_144440309.1, 591 aa), LIP_RS13170 (WP_068139290.1, 504 aa)
- GatB, Asp-tRNAAsn/Glu-tRNAGln amidotransferase B subunit (COG0064): LIP_RS13165 (WP_068139286.1, 496 aa)
- GatC, Asp-tRNAAsn/Glu-tRNAGln amidotransferase C subunit (COG0721): LIP_RS13175 (WP_198409547.1, 108 aa)
- GlyS, Glycyl-tRNA synthetase beta subunit (COG0751; EC 6.1.1.14): LIP_RS11535 (WP_068138475.1, 701 aa)
- GlyQ, Glycyl-tRNA synthetase alpha subunit (COG0752; EC 6.1.1.14): LIP_RS11540 (WP_068138478.1, 318 aa)
- HisS, Histidyl-tRNA synthetase (COG0124; EC 6.1.1.21): LIP_RS12305 (WP_068138831.1, 430 aa), LIP_RS13245 (WP_068139313.1, 454 aa)
- IleS, Isoleucyl-tRNA synthetase (COG0060; EC 6.1.1.5): LIP_RS07115 (WP_068136156.1, 964 aa)
- LeuS, Leucyl-tRNA synthetase (COG0495; EC 6.1.1.4): LIP_RS12645 (WP_198409537.1, 843 aa)
- LysU, Lysyl-tRNA synthetase (class II) (COG1190; EC 6.1.1.6): LIP_RS14785 (WP_198409572.1, 507 aa)
- MetG, Methionyl-tRNA synthetase (COG0143; EC 6.1.1.10): LIP_RS14980 (WP_231699314.1, 685 aa)
- PheS, Phenylalanyl-tRNA synthetase alpha subunit (COG0016; EC 6.1.1.20): LIP_RS11665 (WP_082726253.1, 359 aa)
- PheT, Phenylalanyl-tRNA synthetase beta subunit (COG0072; EC 6.1.1.20): LIP_RS11660 (WP_068138530.1, 812 aa)
- ProS, Prolyl-tRNA synthetase (COG0442; EC 6.1.1.15): LIP_RS16015 (WP_068140653.1, 482 aa)
- SerS, Seryl-tRNA synthetase (COG0172; EC 6.1.1.11): LIP_RS00100 (WP_068141228.1, 428 aa)
- TrpS, Tryptophanyl-tRNA synthetase (COG0180; EC 6.1.1.2): LIP_RS01020 (WP_068133140.1, 328 aa)
- TyrS, Tyrosyl-tRNA synthetase (COG0162; EC 6.1.1.1): LIP_RS11625 (WP_068138511.1, 422 aa)
- ThrS, Threonyl-tRNA synthetase (COG0441; EC 6.1.1.3): LIP_RS11700 (WP_068138547.1, 641 aa)
- ValS, Valyl-tRNA synthetase (COG0525; EC 6.1.1.9): LIP_RS13130 (WP_068139267.1, 941 aa)
Not found in this genome: GRS1 (COG0423), LysS (COG1384), SepRS (COG2024)
